One subsystem of EMBL GEMs Hahella chejuensis KCTC 2396, a genome-scale metabolic model of Hahella chejuensis KCTC 2396: 35 reactions and 10 genes.
The model file names no subsystems; reactions are grouped by the subsystem or pathway that their identifiers have in BiGG, VMH, KEGG or MetaCyc, so a group may be only a fragment of its pathway.

1. 1,4-alpha-D-glucan transport via diffusion (extracellular to periplasm) irreversible, EC 2.4.1.161
   1,4-alpha-D-glucan [extracellular space] => 1,4-alpha-D-glucan [periplasm]
   Genes: WP_011394334.1

2. 3,4DHBZt2
   3,4-Dihydroxybenzoate [extracellular space] <=> 3,4-Dihydroxybenzoate [periplasm]
   Genes: WP_011396822.1

3. 3-methylbutanoic acid transport via diffusion (extracellular to periplasm)
   3-Methylbutanoic acid [extracellular space] <=> 3-Methylbutanoic acid [periplasm]
   Genes: WP_011394737.1 or WP_011394752.1

4. 4-hydroxybenzaldehyde transport via diffusion (extracellular to periplasm)
   4-Hydroxybenzaldehyde [extracellular space] <=> 4-Hydroxybenzaldehyde [periplasm]
   Genes: WP_011394737.1 or WP_011394752.1

5. Adenosine transport via diffusion (extracellular to periplasm)
   Adenosine [extracellular space] <=> Adenosine [periplasm]
   Genes: WP_011394218.1

6. Arsenate transporter (extracellular to periplasm)
   Arsenate [extracellular space] <=> Arsenate [periplasm]
   Genes: WP_011394737.1 or WP_011394752.1

7. Butanol transport via diffusion (extracellular to periplasm)
   Butanol [extracellular space] <=> Butanol [periplasm]
   Genes: WP_011394737.1 or WP_011394752.1

8. Benzoate transport via diffusion (extracellular to periplasm)
   Benzoate [extracellular space] <=> Benzoate [periplasm]
   Genes: WP_011394737.1 or WP_011394752.1

9. Deoxyadenosine transport via diffusion (extracellular to periplasm)
   Deoxyadenosine [extracellular space] <=> Deoxyadenosine [periplasm]
   Genes: WP_011394218.1

10. Deoxycytidine transport via diffusion (extracellular to periplasm)
   Deoxycytidine [extracellular space] <=> Deoxycytidine [periplasm]
   Genes: WP_011394218.1

11. Fatty acid (dodecanoate) transport via facilitated irreversible diffusion (extracellular to periplasm)
   Dodecanoate (n-C12:0) [extracellular space] => Dodecanoate (n-C12:0) [periplasm]
   Genes: WP_011400617.1

12. Deoxyuridine transport via diffusion (extracellular to periplasm)
   Deoxyuridine [extracellular space] <=> Deoxyuridine [periplasm]
   Genes: WP_011394218.1

13. Fe-enterobactin transport via ton system (extracellular)
   Fe-enterobactin [extracellular space] + H+ [periplasm] => H+ [cytosol] + Fe-enterobactin [periplasm]

14. Guanine transport via diffusion (extracellular to periplasm)
   Guanine [extracellular space] <=> Guanine [periplasm]
   Genes: WP_011394218.1 or WP_011394737.1 or WP_011394752.1

15. Hexadecanoate transport via facilitated irreversible diffusion (extracellular to periplasm)
   Hexadecanoate (n-C16:0) [extracellular space] => Hexadecanoate (n-C16:0) [periplasm]
   Genes: WP_011400617.1

16. Hexadecenoate transport via facilitated irreversible diffusion (extracellular to periplasm)
   Hexadecenoate (n-C16:1) [extracellular space] => Hexadecenoate (n-C16:1) [periplasm]
   Genes: WP_011400617.1

17. 4-hydroxyphenylacetate transport via diffusion (extracellular to periplasm)
   4-Hydroxyphenylacetate [extracellular space] <=> 4-Hydroxyphenylacetate [periplasm]
   Genes: WP_011398630.1

18. Isobutyrate transport via diffusion (extracellular to periplasm)
   Isobutyrate [extracellular space] <=> Isobutyrate [periplasm]
   Genes: WP_011394737.1 or WP_011394752.1

19. Inosine transport via diffusion (extracellular to periplasm)
   Inosine [extracellular space] <=> Inosine [periplasm]
   Genes: WP_011394218.1

20. KDO(2)-lipid IV A transport via vector (periplasm to extracellular)
   KDO(2)-lipid IV(A) [periplasm] => KDO(2)-lipid IV(A) [extracellular space]

21. Maltohexaose transport via diffusion (extracellular to periplasm) irreversible
   Maltohexaose [extracellular space] => Maltohexaose [periplasm]
   Genes: WP_011394334.1

22. MaltopentaoseMaltotriose transport via diffusion (extracellular to periplasm) irreversible
   Maltopentaose [extracellular space] => Maltopentaose [periplasm]
   Genes: WP_011394334.1

23. MaltoseMaltotriose transport via diffusion (extracellular to periplasm) irreversible
   Maltose [extracellular space] => Maltose [periplasm]
   Genes: WP_011394334.1

24. Maltotriose transport via diffusion (extracellular to periplasm) irreversible
   Maltotriose [extracellular space] => Maltotriose [periplasm]
   Genes: WP_011394334.1

25. MaltotetraoseMaltotriose transport via diffusion (extracellular to periplasm) irreversible
   Maltotetraose [extracellular space] => Maltotetraose [periplasm]
   Genes: WP_011394334.1

26. Octadecanoate transport via facilitated irreversible diffusion (extracellular to periplasm)
   Octadecanoate (n-C18:0) [extracellular space] => Octadecanoate (n-C18:0) [periplasm]
   Genes: WP_011400617.1

27. Octadecenoate (n-C18:1) transport via facilitated irreversible diffusion (extracellular to periplasm)
   Octadecenoate (n-C18:1) [extracellular space] => Octadecenoate (n-C18:1) [periplasm]
   Genes: WP_011400617.1

28. Toluene  outer membrane porin transport
   Toluene [extracellular space] <=> Toluene [periplasm]
   Genes: WP_011394737.1 or WP_011394752.1

29. Tetradecanoate transport via facilitated irreversible diffusion (extracellular to periplasm)
   Tetradecanoate (n-C14:0) [extracellular space] => Tetradecanoate (n-C14:0) [periplasm]
   Genes: WP_011400617.1

30. Tetradecenoate transport via facilitated irreversible diffusion (extracellular to periplasm)
   Tetradecenoate (n-C14:1) [extracellular space] => Tetradecenoate (n-C14:1) [periplasm]
   Genes: WP_011400617.1

31. Uridine transport via diffusion (extracellular to periplasm)
   Uridine [extracellular space] <=> Uridine [periplasm]
   Genes: WP_011394218.1

32. Novobiocin transport via diffusion (extracellular to periplasm)
   Novobiocin [extracellular space] <=> Novobiocin [periplasm]
   Genes: none (spontaneous)

33. Novobiocin transport via TolC system
   H+ [periplasm] + Novobiocin [periplasm] => H+ [cytosol] + Novobiocin [extracellular space]
   Genes: WP_011397587.1 and WP_011397588.1 and WP_011399704.1

34. Rifampin transport via diffusion (extracellular to periplasm)
   Rifampin [extracellular space] <=> Rifampin [periplasm]
   Genes: none (spontaneous)

35. Rifampin transport via TolC system
   H+ [periplasm] + Rifampin [periplasm] => H+ [cytosol] + Rifampin [extracellular space]
   Genes: WP_011397587.1 and WP_011397588.1 and WP_011399704.1

Genes: WP_011394334.1, WP_011396822.1, WP_011394737.1, WP_011394752.1, WP_011394218.1, WP_011400617.1, WP_011398630.1, WP_011397587.1, WP_011397588.1, WP_011399704.1

Subsystem: Transport, Outer Membrane